Organism: Cryobacterium gelidum. Proteins placed by automatic annotation (unreviewed entries).

Member: purine-nucleoside phosphorylase (EC 2.4.2.1). Genes: E3T50_06665 (A0A4R9AW47)
  a purine 2'-deoxy-D-ribonucleoside + phosphate = a purine nucleobase + 2-deoxy-alpha-D-ribose 1-phosphate [RHEA:36431]

Pathway: purine nucleoside salvage (purine metabolism) in Cryobacterium gelidum.
